Isoleucine, leucine, valine biosynthesis in Geobacter metallireducens GS-15

Genome GCF_000012925.1 (Thermodesulfobacteriota); 10 of 11 orthologous groups present.

- IlvA, Threonine deaminase (COG1171; EC 4.3.1.19): GMET_RS15395 (WP_004513631.1, 402 aa)
  L-threonine = 2-oxobutanoate + NH4(+)
- IlvB, Acetolactate synthase large subunit (COG0028; EC 2.2.1.6): GMET_RS06345 (WP_004512107.1, 566 aa)
  2 pyruvate + H(+) = (2S)-2-acetolactate + CO2
- IlvH, Acetolactate synthase small subunit (COG0440; EC 2.2.1.6): GMET_RS06350 (WP_004512106.1, 163 aa)
  2 pyruvate + H(+) = (2S)-2-acetolactate + CO2
- IlvC, Ketol-acid reductoisomerase (COG0059; EC 1.1.1.86): GMET_RS06355 (WP_004512105.1, 338 aa)
  (1) (2R)-2,3-dihydroxy-3-methylbutanoate + NADP(+) = (2S)-2-acetolactate + NADPH + H(+). (2) (2R,3R)-2,3-dihydroxy-3-methylpentanoate + NADP(+) = (S)-2-ethyl-2-hydroxy-3-oxobutanoate + NADPH + H(+)
- IlvD, Dihydroxyacid dehydratase (COG0129; EC 4.2.1.9): GMET_RS06340 (WP_004512108.1, 553 aa)
  (2R)-2,3-dihydroxy-3-methylbutanoate = 3-methyl-2-oxobutanoate + H2O
- LeuA, Isopropylmalate synthase (COG0119; EC 2.3.3.13): GMET_RS03475 (WP_011365709.1, 383 aa), GMET_RS06370 (WP_004512102.1, 512 aa), GMET_RS09495 (WP_004511965.1, 528 aa), GMET_RS16505 (WP_004512517.1, 309 aa)
  3-methyl-2-oxobutanoate + acetyl-CoA + H2O = (2S)-2-isopropylmalate + CoA + H(+)
- LeuC, 3-isopropylmalate dehydratase large subunit (COG0065; EC 4.2.1.33): GMET_RS06385 (WP_004512099.1, 427 aa)
  (2R,3S)-3-isopropylmalate = (2S)-2-isopropylmalate
- LeuD, 3-isopropylmalate dehydratase small subunit (COG0066; EC 4.2.1.33): GMET_RS06390 (WP_004512098.1, 175 aa)
  (2R,3S)-3-isopropylmalate = (2S)-2-isopropylmalate
- IlvE, Branched-chain amino acid aminotransferase (COG0115; EC 2.6.1.42): GMET_RS14295 (WP_004514563.1, 357 aa), GMET_RS15095 (WP_004514323.1, 586 aa)
  L-leucine + 2-oxoglutarate = 4-methyl-2-oxopentanoate + L-glutamate
- AspB, Alanine aminotransferase (COG0436; EC 2.6.1.2): GMET_RS01070 (WP_004512802.1, 410 aa), GMET_RS03670 (WP_004514449.1, 397 aa), GMET_RS10485 (WP_004514587.1, 434 aa), GMET_RS16665 (WP_004512549.1, 434 aa), GMET_RS17215 (WP_004514661.1, 391 aa)
  L-alanine + 2-oxoglutarate = pyruvate + L-glutamate
Not found in this genome: TyrB (COG1448)
